Organism: Vibrio albus. Proteins placed by automatic annotation (unreviewed entries).

Sub-pathway: 2-hydroxy-3-oxobutyl phosphate from D-ribulose 5-phosphate
Step 1 of 1: 3,4-dihydroxy-2-butanone-4-phosphate synthase (EC 4.1.99.12). Genes: ribB (DI392_05145, A0A2U3BCI9)
  D-ribulose 5-phosphate = (2S)-2-hydroxy-3-oxobutyl phosphate + formate + H(+) [RHEA:18457]

Sub-pathway: 5-amino-6-(D-ribitylamino)uracil from GTP
Step 1 of 4: GTP cyclohydrolase II (EC 3.5.4.25). Genes: ribA (DI392_00435, A0A2U3BDD6)
  GTP + 4 H2O = 2,5-diamino-6-hydroxy-4-(5-phosphoribosylamino)-pyrimidine + formate + 2 phosphate + 3 H(+) [RHEA:23704]
Step 2 of 4: diaminohydroxyphosphoribosylaminopyrimidine deaminase (EC 3.5.4.26); 5-amino-6-(5-phosphoribosylamino)uracil reductase (EC 1.1.1.193). Genes: ribD (DI392_05155, A0A2U3BCI1)
  2,5-diamino-6-hydroxy-4-(5-phosphoribosylamino)-pyrimidine + H2O + H(+) = 5-amino-6-(5-phospho-D-ribosylamino)uracil + NH4(+) [RHEA:21868]
  5-amino-6-(5-phospho-D-ribitylamino)uracil + NADP(+) = 5-amino-6-(5-phospho-D-ribosylamino)uracil + NADPH + H(+) [RHEA:17845]

Sub-pathway: riboflavin from 2-hydroxy-3-oxobutyl phosphate and 5-amino-6-(D-ribitylamino)uracil
Step 1 of 2: 6,7-dimethyl-8-ribityllumazine synthase (EC 2.5.1.78). Genes: ribH (DI392_05140, A0A2U3BCJ5)
  (2S)-2-hydroxy-3-oxobutyl phosphate + 5-amino-6-(D-ribitylamino)uracil = 6,7-dimethyl-8-(1-D-ribityl)lumazine + phosphate + 2 H2O + H(+) [RHEA:26152]

Pathway: riboflavin biosynthesis (cofactor biosynthesis) in Vibrio albus.
